# Ascorbate and aldarate metabolism - Phalacrocorax aristotelis (European shag)
KEGG pathway parx00053
Organism: Phalacrocorax aristotelis (European shag) (Eukaryotes > Animals > Birds > other Neoaves)
The steps and any description are KEGG's general ones. This genome's genes are matched to them by orthology.
Only part of this genome's gene assignments is listed here.
Class: Metabolism > Carbohydrate metabolism

Ascorbate biosynthesis, animals, glucose-1P => ascorbate (module M00129, complete in this genome)
1. D-Glucose 1-phosphate => UDP-glucose. UTP + D-Glucose 1-phosphate <=> Diphosphate + UDP-glucose (R00289, EC 2.7.7.9). Catalysed by UTP--glucose-1-phosphate uridylyltransferase: UGP2 (142055018).
2. UDP-glucose => UDP-glucuronate. UDP-glucose + H2O + 2 NAD+ <=> UDP-glucuronate + 2 NADH + 2 H+ (R00286, EC 1.1.1.22). Catalysed by UDPglucose 6-dehydrogenase: UGDH (142056575).
3. UDP-glucuronate <=> beta-D-Glucuronoside. UDP-glucuronate + ROH <=> UDP + beta-D-Glucuronoside (R01383, EC 2.4.1.17). Catalysed by glucuronosyltransferase: 142057683.
4. beta-D-Glucuronoside => D-Glucuronate. H2O + beta-D-Glucuronoside <=> D-Glucuronate + Alcohol (R01478, EC 3.2.1.31). Catalysed by beta-glucuronidase: GUSB (142066000); klotho: KL (142053362).
5. D-Glucuronate <=> L-Gulonate. L-Gulonate + NADP+ <=> D-Glucuronate + NADPH + H+ (R01481, EC 1.1.1.2). Catalysed by alcohol dehydrogenase (NADP+): AKR1A1 (142059215).
6. L-Gulonate <=> L-Gulono-1,4-lactone. L-Gulono-1,4-lactone + H2O <=> L-Gulonate (R02933, EC 3.1.1.17). Catalysed by gluconolactonase: 142052109, RGN (142057657).
7. L-Gulono-1,4-lactone => Ascorbate. L-Gulono-1,4-lactone + Oxygen <=> L-xylo-Hexulonolactone + Hydrogen peroxide (R03184, EC 1.1.3.8). Catalysed by L-gulonolactone oxidase: 142054215. Then: Ascorbate <=> L-xylo-Hexulonolactone (R00647). Non-enzymatic. Alternatively: L-Gulono-1,4-lactone + Oxygen <=> Ascorbate + Hydrogen peroxide (R10053, EC 1.1.3.8). Catalysed by L-gulonolactone oxidase: 142054215.

Further reactions
  myo-Inositol => D-Glucuronate. myo-Inositol + Oxygen <=> D-Glucuronate + H2O (R01184, EC 1.13.99.1). Catalysed by inositol oxygenase: MIOX (142051977).
  UDP-glucuronate => D-Glucuronate. UDP-glucuronate + H2O <=> UDP + D-Glucuronate (R08615, EC 2.4.1.17). Catalysed by glucuronosyltransferase: 142057683.
  D-Glucuronolactone <=> D-Glucarate. D-Glucuronolactone + NAD+ + 2 H2O <=> D-Glucarate + NADH + H+ (R02957, EC 1.2.1.3). Catalysed by aldehyde dehydrogenase (NAD+): ALDH2 (142064650), ALDH3A2 (142066062); aldehyde dehydrogenase family 9 member A1: ALDH9A1 (142058930); aldehyde dehydrogenase family 7 member A1: ALDH7A1 (142050769).
  2,5-Dioxopentanoate <=> 2-Oxoglutarate. 2,5-Dioxopentanoate + NADP+ + H2O <=> 2-Oxoglutarate + NADPH + H+ (R00264, EC 1.2.1.3). Catalysed by aldehyde dehydrogenase (NAD+): ALDH2, ALDH3A2.

Modules complete in this genome
  Ascorbate biosynthesis, animals, glucose-1P => ascorbate (M00129)
